Maturity onset diabetes of the young - Rhinolophus ferrumequinum (greater horseshoe bat)
KEGG pathway rfq04950
Organism: Rhinolophus ferrumequinum (greater horseshoe bat) (Eukaryotes > Animals > Mammals > Chiroptera)
Genes are placed on KEGG's reference pathway by orthology. The organism may not use every step.
Class: Human Diseases > Endocrine and metabolic disease

## Interactions and regulation (reference wiring, genes placed by orthology)
  Key: -> activation, -| inhibition, => induced expression, =| repressed expression, --- binding, -+- dissociation, ..> indirect effect, -/- lost interaction, ... state change.
  HHEX ..> PDX1
  PDX1 => NR5A2
  MNX1 ..> PDX1
  ONECUT1 => PDX1
  ONECUT1 => HNF1B; NEUROG3
  NEUROG3 => NKX2-2; PAX6; PAX4; NEUROD1
  NKX2-2 ..> NKX6-1
  HES1 -| NEUROG3
  FOXA2 => PDX1
  PDX1 => NKX6-1; HNF4A
  HNF4A => PKLR; SLC2A2
  MAFA => PDX1; INS
  PAX6 => PDX1; GCK; INS
  HNF1A => HNF4A; HNF4G; FOXA3
  NKX2-2 => INS; GCK
  NEUROD1 => INS; GCK

## Genes
  INS (117030020): insulin [K04526]
  HES1 (117031731): transcription factor HES-1 [K06054]
  HNF4A (117015719): hepatocyte nuclear factor 4-alpha isoform X1 [K07292]
  SLC2A2 (117012522): MFS transporter, SP family, solute carrier family 2 (facilitated glucose transporter), member 2 [K07593]
  PDX1 (117021470): insulin promoter factor 1 [K07594]
  MAFA (117033907): transcription factor MAFA [K07595]
  HHEX (117036418): homeobox protein HEX [K08024]
  MNX1 (117017957): homeobox protein HB9 [K08025]
  ONECUT1 (117023878): one cut domain, family member 1 (hepatocyte nuclear factor 6) [K08026]
  NR5A2 (117018539): nuclear receptor subfamily 5 group A member 2 [K08027]
  NEUROG3 (117035795): neurogenin 3 [K08028]
  NKX2-2 (117015709): homeobox protein Nkx-2.2 [K08029]
  NKX6-1 (117021919): homeobox protein Nkx-6.1 [K08030]
  PAX6 (117030122): paired box protein 6 [K08031]
  PAX4 (117018007): paired box protein 4 [K08032]
  NEUROD1 (117025775): neurogenic differentiation factor 1 [K08033]
  HNF1B (117013927): transcription factor 2, hepatocyte nuclear factor 1-beta [K08034]
  FOXA2 (117015699): forkhead box protein A2, hepatocyte nuclear factor 3-beta [K08035]
  HNF1A (117017440): transcription factor 1, hepatocyte nuclear factor 1-alpha [K08036]
  HNF4G (117034122): hepatocyte nuclear factor 4-gamma [K08037]
  FOXA3 (117034300): forkhead box protein A3, hepatocyte nuclear factor 3-gamma [K08038]
  BHLHA15 (117016568): class A basic helix-loop-helix protein 15 [K08040]
  PKLR (117014390): pyruvate kinase PKLR isoform X1 [K12406; EC 2.7.1.40]
  GCK (117012405): hexokinase-4 isoform X1 [K12407; EC 2.7.1.2]
  RFX6 (117020558): regulatory factor X 6 [K19521]
